Pathway: Ascorbate and aldarate metabolism - Callithrix jacchus (white-tufted-ear marmoset)
KEGG pathway cjc00053
Organism: Callithrix jacchus (white-tufted-ear marmoset) (Eukaryotes > Animals > Mammals > Primates)
Derived from the reference map by orthology, which does not show that the pathway is active here.
Class: Metabolism > Carbohydrate metabolism

Ascorbate biosynthesis, animals, glucose-1P => ascorbate (module M00129, partly present)
1. D-Glucose 1-phosphate => UDP-glucose. UTP + D-Glucose 1-phosphate <=> Diphosphate + UDP-glucose (R00289, EC 2.7.7.9). Catalysed by UTP--glucose-1-phosphate uridylyltransferase: UGP2 (100401931).
2. UDP-glucose => UDP-glucuronate. UDP-glucose + H2O + 2 NAD+ <=> UDP-glucuronate + 2 NADH + 2 H+ (R00286, EC 1.1.1.22). Catalysed by UDPglucose 6-dehydrogenase: 100407479, UGDH (103795068).
3. UDP-glucuronate <=> beta-D-Glucuronoside. UDP-glucuronate + ROH <=> UDP + beta-D-Glucuronoside (R01383, EC 2.4.1.17). Catalysed by glucuronosyltransferase: 100388812, 100391186, 100405984, UGT2A1 (100409222), 100412562, 100413404, 100414245, 103792017, 128932442.
4. beta-D-Glucuronoside => D-Glucuronate. H2O + beta-D-Glucuronoside <=> D-Glucuronate + Alcohol (R01478, EC 3.2.1.31). Catalysed by beta-glucuronidase: GUSB (100388630); klotho: KL (100390871).
5. D-Glucuronate <=> L-Gulonate. L-Gulonate + NADP+ <=> D-Glucuronate + NADPH + H+ (R01481, EC 1.1.1.2). Catalysed by alcohol dehydrogenase (NADP+): AKR1A1 (100404430), 100406620.
6. L-Gulonate <=> L-Gulono-1,4-lactone. L-Gulono-1,4-lactone + H2O <=> L-Gulonate (R02933, EC 3.1.1.17). Catalysed by gluconolactonase: RGN (100414860).
7. L-Gulono-1,4-lactone => Ascorbate. Reaction R03184 then R00647 or R10053. No gene is listed for this step.

Further reactions
  myo-Inositol => D-Glucuronate. myo-Inositol + Oxygen <=> D-Glucuronate + H2O (R01184, EC 1.13.99.1). Catalysed by inositol oxygenase: MIOX (100401692).
  L-Galactose => L-Galactono-1,4-lactone. L-Galactose + NAD+ <=> L-Galactono-1,4-lactone + NADH + H+ (R07675, EC 1.1.1.122). Catalysed by D-threo-aldose 1-dehydrogenase: HSD17B14 (103790011).
  UDP-glucuronate => D-Glucuronate. UDP-glucuronate + H2O <=> UDP + D-Glucuronate (R08615, EC 2.4.1.17). Catalysed by glucuronosyltransferase: 100388812, 100391186, 100405984, UGT2A1, 100412562, 100413404, 100414245, 103792017, 128932442.
  D-Glucuronolactone <=> D-Glucarate. D-Glucuronolactone + NAD+ + 2 H2O <=> D-Glucarate + NADH + H+ (R02957, EC 1.2.1.3). Catalysed by aldehyde dehydrogenase (NAD+): ALDH2 (100388478), ALDH1B1 (100396105), ALDH16A1 (100410551), ALDH3A2 (100411274); aldehyde dehydrogenase family 9 member A1: ALDH9A1 (100385191); aldehyde dehydrogenase family 7 member A1: 100401828, ALDH7A1 (100410565).
  2,5-Dioxopentanoate <=> 2-Oxoglutarate. 2,5-Dioxopentanoate + NADP+ + H2O <=> 2-Oxoglutarate + NADPH + H+ (R00264, EC 1.2.1.3). Catalysed by aldehyde dehydrogenase (NAD+): ALDH2, ALDH1B1, ALDH16A1, ALDH3A2.
